L-aspartate degradation I

Organism: Coccomyxa subellipsoidea C-169
Source: CsubellipsoideaCyc 1.0 (computationally predicted pathway/genome database)

Identifier: ASPARTATE-DEG1-PWY
Pathway class: L-aspartate Degradation
Evidence: computational

Summary:
Supporting evidence for this pathway in Coccomyxa subellipsoidea C-169: This pathway is on the list of Accept-If-Predicted Pathways, which includes pathways that are present widely throughout the plant kingdom. 

Summary from MetaCyc:

In prokaryotes and eukaryotes the four-carbon amino acid aspartate is converted to the corresponding keto acid oxaloacetate by transamination using α-ketoglutarate as acceptor of the amino group. This reversible reaction also biosynthesizes aspartate (see pathway L-aspartate biosynthesis). Oxaloacetate is a tricarboxylic acid (TCA) cycle intermediate, as shown in the pathway link. Oxaloacetate can also be converted by phosphoenolpyruvate carboxykinase to phosphoenolpyruvate for use in gluconeogenesis (see pathway gluconeogenesis I). Aspartate is therefore a link between amino acid and carbohydrate metabolism. In addition, aspartate is a precursor for the biosynthesis of many other compounds including lysine, threonine, methionine and NAD+ (see aspartate superpathway and L-aspartate biosynthesis). 

There are also several other routes for aspartate degradation. In mammals and most land vertebrates, aspartate can be degraded by entering the urea cycle at the point of citrulline, and is ultimately converted to fumarate (see pathway urea cycle). In another eukaryotic route, aspartate is degraded to malate as part of the reversible malate-aspartate shuttle found in liver, heart and kidney. This is one of several shuttle mechanisms used to transfer electrons from cytosolic NADH produced by glycolysis into the mitochondrion, because NADH itself cannot cross the inner mitochondrial membrane (see pathway malate/L-aspartate shuttle pathway). In prokaryotes, aspartate can be degraded to fumarate by aspartate ammonia-lyase (see pathway L-glutamate degradation II).

Reactions in order:
1. L-aspartate + 2-oxoglutarate <=> L-glutamate + oxaloacetate (EC 2.6.1.1; ASPAMINOTRANS-RXN)
   enzyme: aspartate transaminase, encoded by 18195, 66020, 26357, 54664; evidence: computational

Genes (4): 18195, 66020, 26357, 54664
